L-homocysteine biosynthesis in Candidatus Nanopelagicus hibericus

Class: Amino-acid biosynthesis. Proteins placed by automatic annotation (unreviewed entries).

Sub-pathway: L-homocysteine from S-adenosyl-L-homocysteine
Step 1 of 1: adenosylhomocysteinase (EC 3.13.2.1). Genes: ahcY (B1s21160_01175, A0A249K858)
  S-adenosyl-L-homocysteine + H2O = L-homocysteine + adenosine [RHEA:21708]
